Amino acid metabolism > amino acid degradation > threonine > threonine aldolase
Glycine max, MapMan bin assignment (MapMan store resource 533)

Identifier: 4.6.5.1
Parent bin: Amino acid metabolism > amino acid degradation > threonine

Genes assigned to this bin (3):
- LOC100790890 (L-allo-threonine aldolase-like)
- LOC100800811 (probable low-specificity L-threonine aldolase 1)
- LOC100806463 (probable low-specificity L-threonine aldolase 1)
